ROR2: predicted functional interactions
Reactome functional interaction network. Organism: Homo sapiens.

ROR2 has a predicted functional interaction (classifier score) with EPHA5 (0.92), EPHA7 (0.92), RET (0.92), ROR1 (0.92).